Pathway: Inositol phosphate metabolism - Tabrizicola piscis
KEGG pathway taw00562
Organism: Tabrizicola piscis (Prokaryotes > Bacteria > Alphaproteobacteria > Tabrizicola)
Genes are placed on KEGG's reference pathway by orthology. The organism may not use every step.
Class: Metabolism > Carbohydrate metabolism

Reactions
  1D-myo-Inositol 3-phosphate => myo-Inositol. 1D-myo-Inositol 3-phosphate + H2O <=> myo-Inositol + Orthophosphate (R01187, EC 3.1.3.25). Catalysed by myo-inositol-1(or 4)-monophosphatase: EI545_06540, EI545_10950, EI545_11480.
  Inositol 1-phosphate => myo-Inositol. Inositol 1-phosphate + H2O <=> myo-Inositol + Orthophosphate (R01185, EC 3.1.3.25). Catalysed by myo-inositol-1(or 4)-monophosphatase: EI545_06540, EI545_10950, EI545_11480.
  myo-Inositol <=> 2,4,6/3,5-Pentahydroxycyclohexanone. myo-Inositol + NAD+ <=> 2,4,6/3,5-Pentahydroxycyclohexanone + NADH + H+ (R01183, EC 1.1.1.18). Catalysed by myo-inositol 2-dehydrogenase / D-chiro-inositol 1-dehydrogenase: iolG (EI545_13475).
  2,4,6/3,5-Pentahydroxycyclohexanone <=> 3D-3,5/4-Trihydroxycyclohexane-1,2-dione. 2,4,6/3,5-Pentahydroxycyclohexanone <=> 3D-3,5/4-Trihydroxycyclohexane-1,2-dione + H2O (R02782, EC 4.2.1.44). Catalysed by inosose dehydratase: iolE (EI545_03290), EI545_10985.
  3D-3,5/4-Trihydroxycyclohexane-1,2-dione => 5-Deoxy-D-glucuronate. 3D-3,5/4-Trihydroxycyclohexane-1,2-dione + H2O <=> 5-Deoxy-D-glucuronate (R08603, EC 3.7.1.22). Catalysed by 3D-(3,5/4)-trihydroxycyclohexane-1,2-dione acylhydrolase (decyclizing): iolD (EI545_03285), iolD (EI545_10975).
  5-Deoxy-D-glucuronate <=> 2-Deoxy-5-keto-D-gluconic acid (R08503, EC 5.3.1.30). Catalysed by 5-deoxy-glucuronate isomerase: iolB (EI545_03295), EI545_10965.
  2-Deoxy-5-keto-D-gluconic acid => 2-Deoxy-5-keto-D-gluconic acid 6-phosphate. 2-Deoxy-5-keto-D-gluconic acid + ATP <=> 2-Deoxy-5-keto-D-gluconic acid 6-phosphate + ADP (R05661, EC 2.7.1.92). Catalysed by 5-dehydro-2-deoxygluconokinase: iolC (EI545_03280), iolC (EI545_10970).
  3-Oxopropanoate => Acetyl-CoA. 3-Oxopropanoate + CoA + NAD+ <=> Acetyl-CoA + CO2 + NADH + H+ (R00705, EC 1.2.1.18, 1.2.1.27). Catalysed by malonate-semialdehyde dehydrogenase (acetylating) / methylmalonate-semialdehyde dehydrogenase: EI545_19935.
  3-Oxopropanoate => Acetyl-CoA. 3-Oxopropanoate + CoA + NADP+ <=> Acetyl-CoA + CO2 + NADPH + H+ (R00706, EC 1.2.1.18). Catalysed by malonate-semialdehyde dehydrogenase (acetylating) / methylmalonate-semialdehyde dehydrogenase: EI545_19935.
  Glycerone phosphate => D-Glyceraldehyde 3-phosphate. D-Glyceraldehyde 3-phosphate <=> Glycerone phosphate (R01015, EC 5.3.1.1). Catalysed by triosephosphate isomerase (TIM): EI545_01280.
  myo-Inositol 4-phosphate => myo-Inositol. myo-Inositol 4-phosphate + H2O <=> myo-Inositol + Orthophosphate (R01186, EC 3.1.3.25). Catalysed by myo-inositol-1(or 4)-monophosphatase: EI545_06540, EI545_10950, EI545_11480.
  1D-chiro-Inositol <=> 1-Keto-D-chiro-inositol. 1D-chiro-Inositol + NAD+ <=> 1-Keto-D-chiro-inositol + NADH + H+ (R09951, EC 1.1.1.369). Catalysed by myo-inositol 2-dehydrogenase / D-chiro-inositol 1-dehydrogenase: iolG.
